Organism: Lotus japonicus
Source: MapMan bin assignment (PLAZA 5.0)

Genes assigned to this bin (1):
- Lj6g0027668

MapMan bin: Protein translocation > peroxisome > importomer translocation system > cargo-receptor system > component Pex7
Identifier: 23.4.1.1.2
Parent bin: Protein translocation > peroxisome > importomer translocation system > cargo-receptor system
